Glycogen biosynthesis in Cohaesibacter celericrescens

Class: Glycan biosynthesis. Proteins placed by automatic annotation (unreviewed entries).

Member: glucose-1-phosphate adenylyltransferase (EC 2.7.7.27). Genes: glgC (C0081_03530, A0A2N5XW62)
  alpha-D-glucose 1-phosphate + ATP + H(+) = ADP-alpha-D-glucose + diphosphate [RHEA:12120]
Member: starch synthase (EC 2.4.1.21). Genes: glgA (C0081_03525, A0A2N5XVZ2)
  [(1->4)-alpha-D-glucosyl](n) + ADP-alpha-D-glucose = [(1->4)-alpha-D-glucosyl](n+1) + ADP + H(+) [RHEA:18189]
Other members. Genes: glgB (C0081_03535, A0A2N5XVY1)
